Organism: Devosia crocina. Proteins placed by automatic annotation (unreviewed entries).

Sub-pathway: pyridoxal 5'-phosphate from pyridoxine 5'-phosphate
Step 1 of 1: pyridoxal 5'-phosphate synthase (EC 1.4.3.5). Genes: pdxH (SAMN05216456_2508, A0A1I7NPD7)
  pyridoxine 5'-phosphate + O2 = pyridoxal 5'-phosphate + H2O2 [RHEA:15149]
  pyridoxamine 5'-phosphate + O2 + H2O = pyridoxal 5'-phosphate + H2O2 + NH4(+) [RHEA:15817]

Pathway: pyridoxal 5'-phosphate salvage (cofactor metabolism) in Devosia crocina.
